tRNA modification in Tepidibacter 8C15b

Genome GCF_934924865.1 (Clostridia); 38 of 67 orthologous groups present.

- DusA, tRNA-dihydrouridine synthase (COG0042; EC 1.3.1.91): M2214_RS00340 (WP_248484921.1, 322 aa), M2214_RS07480 (WP_248484290.1, 319 aa)
- MiaA, tRNA A37 N6-isopentenylltransferase MiaA (COG0324; EC 2.5.1.75): M2214_RS08760 (WP_248484655.1, 314 aa)
- MiaB, tRNA A37 methylthiotransferase MiaB (COG0621; EC 2.8.4.3): M2214_RS08745 (WP_248484650.1, 477 aa), M2214_RS10325 (WP_248477204.1, 446 aa), M2214_RS11130 (WP_248477931.1, 430 aa)
- TsaB, tRNA A37 threonylcarbamoyladenosine modification protein TsaB (COG1214): M2214_RS00910 (WP_248481767.1, 238 aa)
- TsaC, tRNA A37 threonylcarbamoyladenosine synthetase subunit TsaC/SUA5/YrdC (COG0009; EC 2.7.7.87): M2214_RS15435 (WP_248484891.1, 337 aa)
- TsaD, tRNA A37 threonylcarbamoyltransferase TsaD (COG0533; EC 2.3.1.234): M2214_RS00920 (WP_248481771.1, 339 aa), M2214_RS05355 (WP_248483547.1, 319 aa)
- TsaE, tRNA A37 threonylcarbamoyladenosine biosynthesis protein TsaE (COG0802): M2214_RS00905 (WP_248481765.1, 150 aa)
- TcdA, tRNA A37 threonylcarbamoyladenosine dehydratase (COG1179): M2214_RS02295 (WP_248482383.1, 252 aa), M2214_RS11250 (WP_248478024.1, 236 aa)
- TrmB, tRNA G46 N7-methylase TrmB (COG0220; EC 2.1.1.33): M2214_RS14695 (WP_248480380.1, 212 aa)
- TrmD, tRNA G37 N-methylase TrmD (COG0336; EC 2.1.1.228): M2214_RS05705 (WP_248483681.1, 251 aa)
- MnmA, tRNA U34 2-thiouridine synthase MnmA/TrmU, contains the PP-loop ATPase domain (COG0482; EC 2.8.1.13): M2214_RS02165 (WP_248482302.1, 364 aa), M2214_RS06515 (WP_248484788.1, 356 aa)
- MnmE, tRNA U34 5-carboxymethylaminomethyl modifying GTPase MnmE/TrmE (COG0486): M2214_RS17410 (WP_248481206.1, 459 aa)
- MnmG, tRNA U34 5-carboxymethylaminomethyl modifying enzyme MnmG/GidA (COG0445): M2214_RS17415 (WP_248481207.1, 630 aa)
- PcnB, tRNA nucleotidyltransferase/poly(A) polymerase (COG0617; EC 2.7.7.72): M2214_RS06250 (WP_248483877.1, 445 aa)
- QueA, S-adenosylmethionine:tRNA-ribosyltransferase-isomerase (queuine synthetase) (COG0809; EC 2.4.99.17): M2214_RS04190 (WP_248483119.1, 340 aa)
- QueC, 7-cyano-7-deazaguanine synthase (queuosine biosynthesis) (COG0603; EC 6.3.4.20): M2214_RS14240 (WP_248480116.1, 222 aa)
- QueD, 6-pyruvoyl-tetrahydropterin synthase (COG0720; EC 4.1.2.50): M2214_RS14225 (WP_248480095.1, 143 aa)
- QueE, 7-carboxy-7-deazaguanine synthase NrdG/QueE (COG0602; EC:4.3.99.3): M2214_RS00395 (WP_248481587.1, 178 aa), M2214_RS14230 (WP_248480097.1, 221 aa)
- QueG, Epoxyqueuosine reductase QueG (queuosine biosynthesis) (COG1600; EC 1.17.99.6): M2214_RS02805 (WP_248482610.1, 297 aa), M2214_RS07760 (WP_248484368.1, 514 aa), M2214_RS07800 (WP_248484379.1, 518 aa), M2214_RS07830 (WP_248484388.1, 514 aa), M2214_RS08160 (WP_248484477.1, 220 aa), M2214_RS08350 (WP_248484536.1, 272 aa), M2214_RS13095 (WP_248479370.1, 354 aa)
- SelU, tRNA 2-selenouridine synthase SelU, contains rhodanese domain (COG2603; EC 2.5.1.-): M2214_RS10330 (WP_248477207.1, 351 aa)
- SpoU, tRNA G18 (ribose-2'-O)-methylase SpoU (COG0566; EC 2.1.1.34): M2214_RS03070 (WP_248482705.1, 266 aa), M2214_RS16680 (WP_248481128.1, 246 aa)
- TadA, tRNA(Arg) A34 adenosine deaminase TadA (COG0590; EC 3.5.4.33): M2214_RS09415 (WP_248476648.1, 154 aa), M2214_RS17175 (WP_248481169.1, 150 aa)
- RluF, tRNA(Tyr)-35 pseudouridylate synthase RluF (COG1187): M2214_RS02000 (WP_248482231.1, 240 aa), M2214_RS09315 (WP_248476595.1, 235 aa)
- Tgt, Queuine/archaeosine tRNA-ribosyltransferase (COG0343; EC 2.4.2.29): M2214_RS04200 (WP_248484755.1, 373 aa)
- TilS, tRNA(Ile)-lysidine synthase TilS/MesJ or tRNA-C32 2-thiocytidine synthase TtcA (COG0037; EC 6.3.4.19;EC 2.8.1.-): M2214_RS00255 (WP_248481526.1, 464 aa), M2214_RS00640 (WP_248481649.1, 244 aa), M2214_RS07640 (WP_248484334.1, 293 aa)
- TmcAL, tRNA(Met) C34-N4-acetylcytidine synthase TmcAL (COG1323; EC 6.3.4.-): M2214_RS05245 (WP_248483510.1, 422 aa)
- Trm4, tRNA-C34 or C48 C5-methylase Trm4/Trm9 (COG0144; EC:2.1.1.229;EC 2.1.1.-): M2214_RS01995 (WP_248482229.1, 441 aa), M2214_RS05125 (WP_248483463.1, 443 aa)
- TrmA, tRNA/tmRNA/rRNA uracil-C5-methylase, TrmA/RlmC/RlmD family (COG2265; EC 2.1.1.35;EC 2.1.1.189;EC 2.1.1.190): M2214_RS02010 (WP_248482235.1, 452 aa), M2214_RS14420 (WP_248480217.1, 452 aa)
- TrmFO, Folate-dependent tRNA-U54 methylase TrmFO/GidA (COG1206; EC 2.1.1.74): M2214_RS06635 (WP_248484014.1, 426 aa)
- CmoB, tRNA-U34 carboxymethyltransferase CmoB (COG0500; EC 2.5.1.-): M2214_RS00565 (WP_248481622.1, 391 aa)
- TapT, tRNA-U47 aminocarboxypropyltransferase TapT (COG1187; EC:2.5.1.25): M2214_RS02000 (WP_248482231.1, 240 aa), M2214_RS09315 (WP_248476595.1, 235 aa)
- TrmK, tRNA-A22 N1-methylase (COG2384; EC 2.1.1.217): M2214_RS09095 (WP_248476409.1, 232 aa)
- TrmL, tRNA(Leu) C34 or U34 (ribose-2'-O)-methylase TrmL, contains SPOUT domain (COG0219; EC 2.1.1.207): M2214_RS02865 (WP_248482629.1, 156 aa)
- TrmN6, tRNA1(Val) A37 N6-methylase TrmN6 (COG4123; EC 2.1.1.223): M2214_RS16190 (WP_248484897.1, 250 aa)
- TrmR, tRNA 5-hydroxyU34 O-methylase TrmR/YrrM (COG4122; EC 2.1.1.-): M2214_RS05485 (WP_248483594.1, 215 aa)
- Trm14, tRNA-G6 N2-methylase Trm14 (COG0116; EC 2.1.1.256): M2214_RS09030 (WP_248476383.1, 380 aa)
- TruA, tRNA-U38,U39,U40 pseudouridine synthase TruA (COG0101; EC 5.4.99.12): M2214_RS07910 (WP_248484413.1, 248 aa), M2214_RS08900 (WP_248484697.1, 249 aa), M2214_RS16410 (WP_248481086.1, 243 aa)
- TruB, tRNA-U55 pseudouridine synthase TruB (COG0130; EC 5.4.99.25): M2214_RS10380 (WP_248477225.1, 300 aa)
Not found in this genome: MiaE (COG4445), Bud32 (COG3642), Pcc1 (COG2892), Trm11 (COG1041), MnmC (COG4121), QueFC (COG0780), CCA1 (COG1746), Cgi121 (COG1617), Gcd14 (COG2519), Pus10 (COG1258), SEN2 (COG1676), Tan1 (COG1818), Thg1 (COG4021), TiaS (COG1571), TmcA (COG1444), Trl1 (COG5324), Trm5 (COG2520), Trm7 (COG0293), TrmJ (COG0565), Dcm (COG0270), CmoM (COG2227), TrmO (COG1720), TrmY (COG1901), Trm1 (COG1867), Trm10 (COG2419), TruD (COG0585), Tyw1 (COG0731), Tyw3 (COG1590),  (COG2117)
